Organism: Chlamydomonas reinhardtii
Source: MapMan bin assignment (MapMan 3, JGI v5.5)

S15 (1):
- CHLRE_17g731250v5 (uncharacterized protein)

Subgroup 2 (1):
CHLRE_02g144400v5

MapMan bin: protein > synthesis > ribosomal protein > prokaryotic > non-organellar > 30S subunit;protein > synthesis > ribosomal protein > prokaryotic > unknown organellar > 30S subunit
Parent bin: protein > synthesis > ribosomal protein > prokaryotic > non-organellar > 30S subunit;protein > synthesis > ribosomal protein > prokaryotic > unknown organellar
Child terms with annotated genes: protein > synthesis > ribosomal protein > prokaryotic > non-organellar > 30S subunit;protein > synthesis > ribosomal protein > prokaryotic > unknown organellar > 30S subunit > S15 (1); protein > synthesis > ribosomal protein > prokaryotic > non-organellar > 30S subunit;protein > synthesis > ribosomal protein > prokaryotic > unknown organellar > 30S subunit > S12;protein (1)
